Translation

Organism: Danio rerio
Source: Reactome R-DRE-72766; GO: translation (GO:0006412)

Inferred computationally, by protein orthology, from the curated human pathway; names of forms and residue numbers follow that pathway's proteins.

Part of: Metabolism of proteins
Sub-pathways:
- tRNA Aminoacylation
- Eukaryotic Translation Termination
- Eukaryotic Translation Initiation
- Mitochondrial translation
- SRP-dependent cotranslational protein targeting to membrane
- Eukaryotic Translation Elongation
- Ribosome-associated quality control

Genes (sub-pathways included) (259): A0A0N4SUD2, A8E7N8, ATP6, COX2, COX3, CYTB, F1QFV6, ND1, ND2, ND3, ND4, ND4L, ND5, abce1, adrm1, aurkaip1, chchd1, dap3, eef2a.1, eef2a.2, eef2b, eef2l2, eif1axb, eif2b1, eif2b2, eif2b3, eif2b5, eif2s1b, eif2s2, eif2s3, eif3a, eif3ba, eif3c, eif3d, eif3ea, eif3g, eif3hb, eif3i, eif3ja, eif3k, eif3l, eif3m, eif4a1b, eif4a2, eif4ba, eif4ea, eif4ebp1, eif4h, eif5, eral1, etf1b, gfm1, gfm2, gspt1, gspt1l, hbs1l, hemk2, kgd4, ltn1, malsu1, mief1, mrpl10, mrpl11, mrpl12, mrpl13, mrpl14, mrpl15, mrpl16, mrpl17, mrpl18, mrpl19, mrpl2, mrpl20, mrpl21, mrpl22, mrpl23, mrpl24, mrpl27, mrpl28, mrpl3, mrpl30, mrpl32, mrpl33, mrpl34, mrpl35, mrpl36, mrpl37, mrpl39, mrpl4, mrpl40, mrpl41, mrpl42, mrpl43, mrpl44, mrpl45, mrpl46, mrpl47, mrpl48, mrpl49, mrpl51, mrpl52, mrpl53, mrpl54, mrpl55, mrpl57, mrpl58, mrpl9, mrps10, mrps11, mrps12, mrps14, mrps15, mrps16, mrps17, mrps18a, mrps18b, mrps18c, mrps2, mrps21, mrps22, mrps23, mrps24, mrps25, mrps26, mrps27, mrps28, mrps30, mrps31, mrps33, mrps34, mrps35, mrps5, mrps6, mrps7, mrps9, mrrf, mtrf1l, ndufab1a, oxa1l, pabpc1a, pelo, ppa1a, ppa1b, ppa2, psma1, psma2a, psma2b, psma3, psma4, psma5, psma6a, psmb1, psmb13a, psmb2, psmb3, psmb5, psmb6, psmc1a, psmc2, psmc3, psmc4, psmc5, psmc6, psmd1, psmd11b, psmd12, psmd13, psmd14, psmd3, psmd6, psmd7, psmd8, ptcd3, rchy1, rpl10, rpl10a, rpl11, rpl12, rpl13, rpl13a, rpl14, rpl15, rpl17, rpl18, rpl18a, rpl19, rpl21, rpl22, rpl22l1, rpl23, rpl23a, rpl24, rpl26, rpl27, rpl29, rpl3, rpl30, rpl31, rpl32, rpl34, rpl35, rpl35a, rpl36, rpl36a, rpl38, rpl39, rpl4, rpl5b, rpl6, rpl7, rpl7a, rpl8, rplp0, rplp1, rplp2b, rps10, rps11, rps12, rps13, rps14, rps15, rps15a, rps16, rps18, rps19, rps2, rps20, rps21, rps23, rps25, rps26, rps26l, rps27.2, rps27a, rps27l, rps28, rps29, rps3, rps3a, rps4x, rps5, rps6, rps7, rps8b, rps9, rpsa, srp14, srp19, srp54, srp68, srp9, tcf25, trmt112, uba52, ubc, ube2d1b, ube2d2, zgc:114188, znf598